One subsystem of EMBL GEMs Anaerotruncus rubiinfantis MT15, a genome-scale metabolic model of Anaerotruncus rubiinfantis MT15: 17 reactions and 26 genes.
The model file names no subsystems; reactions are grouped by the subsystem or pathway that their identifiers have in BiGG, VMH, KEGG or MetaCyc, so a group may be only a fragment of its pathway.

1. 3-deoxy-D-arabino-heptulosonate 7-phosphate synthetase, EC 2.5.1.54
   D-Erythrose 4-phosphate + H2O + Phosphoenolpyruvate → 2-Dehydro-3-deoxy-D-arabino-heptonate 7-phosphate + Phosphate  (cytosol)
   Genes: aroF or BN4275_RS16415

2. 3-dehydroquinate synthase, EC 4.2.3.4
   2-Dehydro-3-deoxy-D-arabino-heptonate 7-phosphate → 3-Dehydroquinate + Phosphate  (cytosol)
   Genes: aroB

3. 3-dehydroquinate dehydratase, irreversible, EC 4.2.1.10
   3-Dehydroquinate → 3-Dehydroshikimate + H2O  (cytosol)
   Genes: WP_066454696.1 or aroQ

4. Shikimate dehydrogenase, EC 1.1.1.282
   3-Dehydroshikimate + H+ + NADPH ⇌ NADP+ + Shikimate  (cytosol)
   Genes: BN4275_RS04075 or aroE

5. Shikimate kinase, EC 2.7.1.71
   ATP + Shikimate → ADP + H+ + Shikimate 5-phosphate  (cytosol)
   Genes: BN4275_RS06020

6. 3-phosphoshikimate 1-carboxyvinyltransferase, EC 2.5.1.19
   Phosphoenolpyruvate + Shikimate 5-phosphate ⇌ 5-O-(1-Carboxyvinyl)-3-phosphoshikimate + Phosphate  (cytosol)
   Genes: aroA

7. Chorismate synthase, EC 4.2.3.5
   5-O-(1-Carboxyvinyl)-3-phosphoshikimate → Chorismate + Phosphate  (cytosol)
   Genes: aroC

8. Chorismate mutase, EC 5.4.99.5
   Chorismate → Prephenate  (cytosol)
   Genes: aroF or BN4275_RS11370 or BN4275_RS11835

9. Prephenate dehydrogenase, EC 1.3.1.12
   NAD+ + Prephenate → 3-(4-Hydroxyphenyl)pyruvate + CO2 + NADH  (cytosol)
   Genes: WP_066460404.1

10. Indolepyruvate ferredoxin oxidoreductase (hydroxyphenylpyvurate)
   3-(4-Hydroxyphenyl)pyruvate + CoA + Ferredoxin (oxidized form 4:2) ⇌ CO2 + H+ + 4 Hydroxyphenylacetyl CoA C29H42N7O18P3S + Ferredoxin (reduced form 4:2)  (cytosol)
   Genes: (BN4275_RS13750 and WP_066460447.1) or (BN4275_RS14830 and BN4275_RS14835 and WP_066459682.1 and BN4275_RS14845)

11. Indolepyruvate ferredoxin oxidoreductase (phenylpyvurate)
   CoA + Phenylpyruvate + Ferredoxin (oxidized form 4:2) ⇌ CO2 + H+ + Phenylacetyl-CoA + Ferredoxin (reduced form 4:2)  (cytosol)
   Genes: (BN4275_RS13750 and WP_066460447.1) or (BN4275_RS14830 and BN4275_RS14835 and WP_066459682.1 and BN4275_RS14845)

12. Indolepyruvate ferredoxin oxidoreductase
   CoA + Indolepyruvate + Ferredoxin (oxidized form 4:2) ⇌ CO2 + H+ + Ferredoxin (reduced form 4:2) + S-2-(indol-3-yl)acetyl-CoA  (cytosol)
   Genes: (BN4275_RS13750 and WP_066460447.1) or (BN4275_RS14830 and BN4275_RS14835 and WP_066459682.1 and BN4275_RS14845)

13. Tyrosine transaminase, EC 2.6.1.1, 2.6.1.5, 2.6.1.57
   2-Oxoglutarate + L-Tyrosine ⇌ 3-(4-Hydroxyphenyl)pyruvate + L-Glutamate  (cytosol)
   Genes: BN4275_RS14110 or BN4275_RS15885 or WP_079988162.1 or BN4275_RS14365 or BN4275_RS16635

14. Phenylalanine transaminase, EC 2.6.1.9
   2-Oxoglutarate + L-Phenylalanine ⇌ L-Glutamate + Phenylpyruvate  (cytosol)
   Genes: BN4275_RS01370 or BN4275_RS14110 or BN4275_RS14420 or BN4275_RS15885 or WP_079988162.1 or BN4275_RS14365 or BN4275_RS16635

15. Prephenate dehydratase, EC 4.2.1.91
   H+ + Prephenate → CO2 + H2O + Phenylpyruvate  (cytosol)
   Genes: BN4275_RS11370

16. Quinate dehydrogenase, EC 1.1.1.282
   NAD+ + Quinate ⇌ 3-Dehydroquinate + 2 H+ + NADH  (cytosol)
   Genes: BN4275_RS04075

17. Indole 3 pyruvate decarboxylase, EC 4.1.1.74
   H+ + Indolepyruvate ⇌ CO2 + Indole 3 acetaldehyde  (cytosol)

Subsystem: Tyrosine, Tryptophan, and Phenylalanine Metabolism